Phosphatidylcholine biosynthesis in Mixia osmundae IAM 14324

Class: Phospholipid metabolism. Proteins placed by automatic annotation (unreviewed entries).

Member: phosphatidylethanolamine N-methyltransferase (EC 2.1.1.17). Genes: Mo03914 (E5Q_03914, G7E357)
  a 1,2-diacyl-sn-glycero-3-phosphoethanolamine + S-adenosyl-L-methionine = a 1,2-diacyl-sn-glycero-3-phospho-N-methylethanolamine + S-adenosyl-L-homocysteine + H(+) [RHEA:11164]
Member: phosphatidyl-N-methylethanolamine N-methyltransferase (EC 2.1.1.71). Genes: Mo03826 (E5Q_03826, G7E2X0)
  a 1,2-diacyl-sn-glycero-3-phospho-N-methylethanolamine + S-adenosyl-L-methionine = a 1,2-diacyl-sn-glycero-3-phospho-N,N-dimethylethanolamine + S-adenosyl-L-homocysteine + H(+) [RHEA:32735]
  a 1,2-diacyl-sn-glycero-3-phospho-N,N-dimethylethanolamine + S-adenosyl-L-methionine = a 1,2-diacyl-sn-glycero-3-phosphocholine + S-adenosyl-L-homocysteine + H(+) [RHEA:32739]
